EMBL GEMs Tsukamurella pseudospumae JCM 13375: Xylan Metabolism
Organism: Tsukamurella pseudospumae JCM 13375
4 reactions and 2 genes.
The model file names no subsystems; reactions are grouped by the subsystem or pathway that their identifiers have in BiGG, VMH, KEGG or MetaCyc, so a group may be only a fragment of its pathway.

1. Xylanase (endo-acting) (extracellular) (XYL2e)
   H2O + Xylan (12 backbone units, 3 glcur side chain) -> Xylan (4 backbone units, 1 glcur side chain) + Xylan (8 backbone units, 2 glcur side chain)  (extracellular space)
   Genes: WP_082789510.1

2. Xylanase (endo-acting) (extracellular) (XYLe)
   H2O + Xylan (8 backbone units, 2 glcur side chain) -> 2 Xylan (4 backbone units, 1 glcur side chain)  (extracellular space)
   Genes: WP_082789510.1

3. Exo-xylosidase (XYLOS2)
   2 H2O + Xylotriose <-> 3 D-Xylose  (cytosol)
   Genes: WP_068746796.1

4. Exo-xylosidase (XYLOS3)
   H2O + Xylobiose <-> 2 D-Xylose  (cytosol)
   Genes: WP_068746796.1

Genes: WP_082789510.1, WP_068746796.1